Pathway: Pentose phosphate pathway - Prescottella soli
KEGG pathway psow00030
Organism: Prescottella soli (Prokaryotes > Bacteria > Actinomycetota > Prescottella)
Derived from the reference map by orthology, which does not show that the pathway is active here.
Only part of this genome's gene assignments is listed here.
Class: Metabolism > Carbohydrate metabolism

Pentose phosphate pathway, oxidative phase, glucose-6P => ribulose-5P (module M00006, complete in this genome)
Step 1: beta-D-Glucose 6-phosphate => D-Glucono-1,5-lactone 6-phosphate. beta-D-Glucose 6-phosphate + NADP+ <=> D-Glucono-1,5-lactone 6-phosphate + NADPH + H+ (R02736, EC 1.1.1.363, 1.1.1.49). Catalysed by glucose-6-phosphate 1-dehydrogenase: zwf (ABI214_02735). Alternatively: beta-D-Glucose 6-phosphate + NAD+ <=> D-Glucono-1,5-lactone 6-phosphate + NADH + H+ (R10907, EC 1.1.1.363). Catalysed by glucose-6-phosphate 1-dehydrogenase: zwf.
Step 2: D-Glucono-1,5-lactone 6-phosphate => 6-Phospho-D-gluconate. D-Glucono-1,5-lactone 6-phosphate + H2O <=> 6-Phospho-D-gluconate (R02035, EC 3.1.1.31). Catalysed by 6-phosphogluconolactonase: pgl (ABI214_02745).
Step 3: 6-Phospho-D-gluconate => D-Ribulose 5-phosphate. 6-Phospho-D-gluconate + NADP+ <=> D-Ribulose 5-phosphate + CO2 + NADPH + H+ (R01528, EC 1.1.1.44). Catalysed by 6-phosphogluconate dehydrogenase: gndA (ABI214_01535), gnd (ABI214_10265), gnd (ABI214_13970). Alternatively: 6-Phospho-D-gluconate + NAD+ <=> D-Ribulose 5-phosphate + CO2 + NADH + H+ (R10221, EC 1.1.1.343). Catalysed by 6-phosphogluconate dehydrogenase: gndA, gnd.

Pentose phosphate pathway, non-oxidative phase, fructose-6P => ribose-5P (module M00007, complete in this genome)
Step 1: D-Fructose 6-phosphate + D-Glyceraldehyde 3-phosphate <=> D-Erythrose 4-phosphate + D-Xylulose 5-phosphate (R01067, EC 2.2.1.1). Catalysed by transketolase: tkt (ABI214_02725).
Step 2: D-Erythrose 4-phosphate + D-Fructose 6-phosphate <=> Sedoheptulose 7-phosphate + D-Glyceraldehyde 3-phosphate. Sedoheptulose 7-phosphate + D-Glyceraldehyde 3-phosphate <=> D-Erythrose 4-phosphate + D-Fructose 6-phosphate (R08575, EC 2.2.1.2). Catalysed by transaldolase: tal (ABI214_02730).
Step 3: Sedoheptulose 7-phosphate + D-Glyceraldehyde 3-phosphate <=> D-Ribose 5-phosphate + D-Xylulose 5-phosphate (R01641, EC 2.2.1.1). Catalysed by transketolase: tkt.
Step 4: D-Xylulose 5-phosphate <=> D-Ribulose 5-phosphate. D-Ribulose 5-phosphate <=> D-Xylulose 5-phosphate (R01529, EC 5.1.3.1). Catalysed by ribulose-phosphate 3-epimerase: rpe (ABI214_02875).
Step 5: D-Ribulose 5-phosphate <=> D-Ribose 5-phosphate. Reaction R01056.

Pentose phosphate pathway (Pentose phosphate cycle) (module M00004, partly present)
Step 1: beta-D-Glucose 6-phosphate => D-Glucono-1,5-lactone 6-phosphate. Reaction R02736 (zwf), as in step 1 of module M00006. Alternatively: Reaction R10907 (zwf), as in step 1 of module M00006.
Step 2: D-Glucono-1,5-lactone 6-phosphate => 6-Phospho-D-gluconate. Reaction R02035 (pgl), as in step 2 of module M00006.
Step 3: 6-Phospho-D-gluconate => D-Ribulose 5-phosphate. Reaction R01528 (gndA, gnd), as in step 3 of module M00006. Alternatively: Reaction R10221 (gndA, gnd), as in step 3 of module M00006.
Step 4: D-Ribulose 5-phosphate <=> D-Xylulose 5-phosphate. Reaction R01529 (rpe), as in step 4 of module M00007.
Step 5: From the product of step 3: D-Ribulose 5-phosphate <=> D-Ribose 5-phosphate. Reaction R01056.
Step 6: D-Ribose 5-phosphate + D-Xylulose 5-phosphate <=> Sedoheptulose 7-phosphate + D-Glyceraldehyde 3-phosphate. Reaction R01641 (tkt), as in step 3 of module M00007.
Step 7: Sedoheptulose 7-phosphate + D-Glyceraldehyde 3-phosphate <=> D-Erythrose 4-phosphate + D-Fructose 6-phosphate. Reaction R08575 (tal), as in step 2 of module M00007.
Step 8: D-Erythrose 4-phosphate + D-Xylulose 5-phosphate <=> D-Fructose 6-phosphate + D-Glyceraldehyde 3-phosphate. Reaction R01067 (tkt), as in step 1 of module M00007.
Step 9: D-Fructose 6-phosphate <=> alpha-D-Glucose 6-phosphate. alpha-D-Glucose 6-phosphate <=> D-Fructose 6-phosphate (R13199, EC 5.3.1.9). Catalysed by glucose-6-phosphate isomerase: pgi (ABI214_07610), pgi (ABI214_10255).
Step 10: alpha-D-Glucose 6-phosphate <=> beta-D-Glucose 6-phosphate (R02739, EC 5.3.1.9). Catalysed by glucose-6-phosphate isomerase: pgi.

Further reactions
- D-Fructose 1,6-bisphosphate <=> D-Glyceraldehyde 3-phosphate. D-Fructose 1,6-bisphosphate <=> Glycerone phosphate + D-Glyceraldehyde 3-phosphate (R01068, EC 4.1.2.13). Catalysed by fructose-bisphosphate aldolase, class II: fbaA (ABI214_18180).
- D-Fructose 1,6-bisphosphate => D-Fructose 6-phosphate. D-Fructose 1,6-bisphosphate + H2O <=> D-Fructose 6-phosphate + Orthophosphate (R00762, EC 3.1.3.11). Catalysed by fructose-1,6-bisphosphatase II: glpX (ABI214_06620).
- alpha-D-Glucose 6-phosphate <=> beta-D-Fructose 6-phosphate (R02740, EC 5.3.1.9). Catalysed by glucose-6-phosphate isomerase: pgi.
- D-Ribose <=> D-Ribose 5-phosphate. ATP + D-Ribose <=> ADP + D-Ribose 5-phosphate (R01051, EC 2.7.1.15). Catalysed by ribokinase: ABI214_23625.
- alpha-D-Ribose 1-phosphate <=> D-Ribose 5-phosphate (R01057, EC 5.4.2.2). Catalysed by phosphoglucomutase: pgm (ABI214_22210).
- 2-Deoxy-D-ribose 5-phosphate <=> D-Glyceraldehyde 3-phosphate. 2-Deoxy-D-ribose 5-phosphate <=> D-Glyceraldehyde 3-phosphate + Acetaldehyde (R01066, EC 4.1.2.4). Catalysed by deoxyribose-phosphate aldolase: deoC (ABI214_18920).
- Deoxyribose <=> 2-Deoxy-D-ribose 5-phosphate. 2-Deoxy-D-ribose 5-phosphate + ADP <=> Deoxyribose + ATP (R02750, EC 2.7.1.15). Catalysed by ribokinase: ABI214_23625.

Modules complete in this genome
- Pentose phosphate pathway, oxidative phase, glucose-6P => ribulose-5P (M00006)
- Pentose phosphate pathway, non-oxidative phase, fructose-6P => ribose-5P (M00007)
